MapMan bin: Vesicle trafficking > post-Golgi trafficking > clathrin coated vesicle (CCV) machinery > AP-1 trans-Golgi network cargo adaptor complex > large subunit beta (AP1/2B)
Species: Erigeron canadensis
Database: MapMan bin assignment (PLAZA 5.0)
Identifier: 22.3.1.2.2
Parent bin: Vesicle trafficking > post-Golgi trafficking > clathrin coated vesicle (CCV) machinery > AP-1 trans-Golgi network cargo adaptor complex

Genes assigned to this bin (2):
- ECA233G5934
- ECA240G1636
